# Cysteine and methionine metabolism - Postia placenta
KEGG pathway ppl00270
Organism: Postia placenta (Eukaryotes > Fungi > Basidiomycetes > Agaricomycetes)
Genes are placed on KEGG's reference pathway by orthology. The organism may not use every step.
Only part of this genome's gene assignments is listed here.
Class: Metabolism > Amino acid metabolism

[Methionine degradation (module M00035, partly present)]
1. L-Methionine => S-Adenosyl-L-methionine. Orthophosphate + Diphosphate + S-Adenosyl-L-methionine <=> ATP + L-Methionine + H2O (R00177, EC 2.5.1.6). Catalysed by S-adenosylmethionine synthetase: POSPLDRAFT_87920.
2. S-Adenosyl-L-methionine => S-Adenosyl-L-homocysteine. S-Adenosyl-L-methionine + DNA cytosine <=> S-Adenosyl-L-homocysteine + 5-Methylcytosine in DNA (R04858, EC 2.1.1.37). Catalysed by DNA (cytosine-5)-methyltransferase 1: POSPLDRAFT_106733, POSPLDRAFT_19065.
3. S-Adenosyl-L-homocysteine => L-Homocysteine. Reaction R00192.
4. L-Serine + L-Homocysteine => L-Cystathionine. Reaction R01290.

[Further reactions]
* 5'-Methylthioadenosine => S-Methyl-5-thio-D-ribose 1-phosphate. 5'-Methylthioadenosine + Orthophosphate <=> Adenine + S-Methyl-5-thio-D-ribose 1-phosphate (R01402, EC 2.4.2.28). Catalysed by 5'-methylthioadenosine phosphorylase: POSPLDRAFT_93552.
* S-Methyl-5-thio-D-ribose 1-phosphate <=> S-Methyl-5-thio-D-ribulose 1-phosphate (R04420, EC 5.3.1.23). Catalysed by methylthioribose-1-phosphate isomerase: POSPLDRAFT_123768, POSPLDRAFT_134883.
* L-Aspartate => 4-Phospho-L-aspartate. ATP + L-Aspartate <=> ADP + 4-Phospho-L-aspartate (R00480, EC 2.7.2.4). Catalysed by aspartate kinase: POSPLDRAFT_93147.
* L-Cystathionine <=> L-Cysteine. L-Cystathionine + H2O <=> L-Cysteine + Ammonia + 2-Oxobutanoate (R01001, EC 4.4.1.1). Catalysed by cystathionine gamma-lyase: POSPLDRAFT_35980, POSPLDRAFT_88894.
* O-Acetyl-L-serine + Hydrogen sulfide => L-Cysteine. O-Acetyl-L-serine + Hydrogen sulfide <=> L-Cysteine + Acetate (R00897, EC 2.5.1.47). Catalysed by cysteine synthase: POSPLDRAFT_89722; O-acetylhomoserine/O-acetylserine sulfhydrylase: POSPLDRAFT_22840.
* L-Homocysteine => L-Methionine. S-Methyl-L-methionine + L-Homocysteine <=> 2 L-Methionine (R11063, EC 2.1.1.10). Catalysed by homocysteine S-methyltransferase: POSPLDRAFT_33838.
* (S)-2-Aminobutanoate => gamma-L-Glutamyl-L-2-aminobutyrate. ATP + L-Glutamate + (S)-2-Aminobutanoate <=> ADP + Orthophosphate + gamma-L-Glutamyl-L-2-aminobutyrate (R10993, EC 6.3.2.2). Catalysed by glutamate---cysteine ligase catalytic subunit: POSPLDRAFT_33280, POSPLDRAFT_90496, POSPLDRAFT_90548.
* gamma-L-Glutamyl-L-2-aminobutyrate => Ophthalmate. ATP + gamma-L-Glutamyl-L-2-aminobutyrate + Glycine <=> ADP + Orthophosphate + Ophthalmate (R10994, EC 6.3.2.3). Catalysed by glutathione synthase: POSPLDRAFT_22993, POSPLDRAFT_89035.
* L-Cysteine <=> Pyruvate. L-Cysteine + H2O <=> Hydrogen sulfide + Pyruvate + Ammonia (R00782, EC 4.4.1.1). Catalysed by cystathionine gamma-lyase: POSPLDRAFT_35980, POSPLDRAFT_88894.
* L-Cystine => Thiocysteine. L-Cystine + H2O <=> Pyruvate + Ammonia + Thiocysteine (R02408, EC 4.4.1.1). Catalysed by cystathionine gamma-lyase: POSPLDRAFT_35980, POSPLDRAFT_88894.
* L-Serine => Dehydroalanine. L-Serine <=> Dehydroalanine + H2O (R00590, EC 4.3.1.17). Catalysed by L-serine/L-threonine ammonia-lyase: POSPLDRAFT_106580.
* O-Phospho-L-serine => L-Cysteine. O-Phospho-L-serine + Hydrogen sulfide <=> L-Cysteine + Orthophosphate (R07274, EC 2.5.1.47). Catalysed by cysteine synthase: POSPLDRAFT_89722.
